FMN biosynthesis in Thamnophis sirtalis

Class: Cofactor biosynthesis. Proteins placed by automatic annotation (unreviewed entries).

Sub-pathway: FMN from riboflavin (ATP route)
Step 1 of 1: riboflavin kinase (EC 2.7.1.26). Genes: RFK (A0A6I9Y0U0)
  riboflavin + ATP = FMN + ADP + H(+) [RHEA:14357]
